choline biosynthesis II

Organism: Sorghum bicolor
Source: SorghumBicolorCyc table of 20230103 (computationally predicted pathway/genome database)

Identifier: PWY-3542
Pathway class: Choline Biosynthesis
Part of: superpathway of choline biosynthesis
Linked pathways: ethanolamine -> choline biosynthesis I
Evidence in the reference record: curator inference

Summary (from the reference record of this pathway):
General information: Choline is a fundamental metabolite in plants because of its contribution to the synthesis of the membrane phospholipid phosphatidylcholine, which accounts for 40 to 60% of lipids in non-plastid plant membranes [PMID 12215503]. Choline is also a precursor for the formation of glycine betaine (glycine betaine biosynthesis III (plants)) in certain plants such as spinach, where this osmoprotectant is accumulated and confers also tolerance to salinity, drought, and other environmental stresses. In addition choline has been recognized as an essential nutrient for humans [PMID 11481443]. The choline biosynthetic pathway enables plants to decouple choline synthesis from lipid metabolism (Kennedy pathway - diacylglycerol and triacylglycerol biosynthesis) and provides them with the metabolic flexibility to adapt to environmental conditions where large and variable amounts of choline are beneficial for survival [PMID 11461929]. Pathway information: The first step in choline biosynthesis is the direct decarboxylation of serine to ethanolamine [PMID 11461929], which is catalyzed by a serine decarboxylase unique to plants [PMID 14634155]. Ethanolamine is widely recognized as the entrance compound to choline biosynthesis. The synthesis of choline from ethanolamine may take place at three parallel pathways, where three consecutive N-methylation steps are carried out either on free bases, phospho-bases, or phosphatidyl-bases [PMID 11481443]. The N-methylation of free base intermediates has been demonstrated in crude extracts of castor bean (Ricinus communis) endosperm tissue. In this nutritive tissue the first methylation step appears to favor ethanolamine over phosphoethanolamine, which was thought to be the key substrate for further metabolic steps in the plant's choline/phosphocholine biosynthesis. The resulting monomethylethanolamine (MMEta) is than converted partially to dimethylethanolamine (DMEta) or phosphorylated to phosphomonomethylethanolamine (PMMEta). The DMEta is again partitioned between methylation to choline (Cho) and phosphorylation to phosphodimethylethanolamine (PDMEta). Taken together, it has been demonstrated that N-methylation in castor bean takes part on two different levels of intermediates, the free base laevel to produce choline (Cho) and the phospho-base level to generate phosphocholine (P-Cho). The metabolic fate of the end products of those two pathways is different. Free choline accumulates in a major sequestered pool, and is more or less inaccessible for phosphatidylcholin biosynthesis. In contrast, phosphocholin is decidedly involved in this pathway supported by a high in vitro activity of the nucleotide (CDP) pathway as found in castor bean endosperm. Although the rate and direction of choline recycling still remains to be investigated, the extractable enzyme activities acting on different intermediate levels indicated a well developed capability of this plant to work efficiently with small, highly regulated pools.

Reaction steps:
1. S-adenosyl-L-methionine + ethanolamine => H+ + N-monomethylethanolamine + S-adenosyl-L-homocysteine (EC 2.1.1; RXN-5761)
   no enzyme is linked to this step in the database
2. S-adenosyl-L-methionine + N-monomethylethanolamine => H+ + N-dimethylethanolamine + S-adenosyl-L-homocysteine (EC 2.1.1; RXN-5762)
   no enzyme is linked to this step in the database
3. S-adenosyl-L-methionine + N-dimethylethanolamine => H+ + choline + S-adenosyl-L-homocysteine (EC 2.1.1; RXN-5763)
   no enzyme is linked to this step in the database
